Organism: Tetragenococcus muriaticus 3MR10-3. Proteins placed by automatic annotation (unreviewed entries).

Sub-pathway: (R,R)-butane-2,3-diol from pyruvate
Step 2 of 3: acetolactate decarboxylase (EC 4.1.1.5). Genes: TMU3MR103_0532 (A0A091C820)
  (2S)-2-acetolactate + H(+) = (R)-acetoin + CO2 [RHEA:21580]

Pathway: (R,R)-butane-2,3-diol biosynthesis (polyol metabolism) in Tetragenococcus muriaticus 3MR10-3.
